Calvin cycle in Microvirga subterranea

Class: Carbohydrate biosynthesis. Proteins placed by automatic annotation (unreviewed entries).

Member: fructose-bisphosphate aldolase (EC 4.1.2.13). Genes: DES45_107201 (A0A370HH95)
  beta-D-fructose 1,6-bisphosphate = D-glyceraldehyde 3-phosphate + dihydroxyacetone phosphate [RHEA:14729]
Other members. Genes: DES45_12013 (A0A370H3N6)
